FMN biosynthesis in Apostichopus japonicus

Class: Cofactor biosynthesis. Proteins placed by automatic annotation (unreviewed entries).

Sub-pathway: FMN from riboflavin (ATP route)
Step 1 of 1: riboflavin kinase (EC 2.7.1.26). Genes: BSL78_10662 (A0A2G8KWS1)
  riboflavin + ATP = FMN + ADP + H(+) [RHEA:14357]
